Thiamine diphosphate biosynthesis in Flavobacterium degerlachei

Class: Cofactor biosynthesis. Proteins placed by automatic annotation (unreviewed entries).

Sub-pathway: thiamine diphosphate from thiamine phosphate
Step 1 of 1: thiamine-phosphate kinase (EC 2.7.4.16). Genes: thiL (SAMN05444338_11210, A0A1H3CUD1)
  thiamine phosphate + ATP = thiamine diphosphate + ADP [RHEA:15913]
